Bacterial cellulose biosynthesis in Paraburkholderia aromaticivorans

Class: Glycan metabolism. Proteins placed by automatic annotation (unreviewed entries).

Member: cellulose synthase (UDP-forming) (EC 2.4.1.12). Genes: CJU94_19980 (A0A248VQA9)
  [(1->4)-beta-D-glucosyl](n) + UDP-alpha-D-glucose = [(1->4)-beta-D-glucosyl](n+1) + UDP + H(+) [RHEA:19929]
Other members. Genes: CJU94_19965 (A0A248VND8), CJU94_19975 (A0A248VNH0)
